EMBL GEMs Aeromicrobium choanae 9H 4: Cofactor and Prosthetic Group Biosynthesis
Organism: Aeromicrobium choanae 9H 4
122 reactions and 103 genes.
The model file names no subsystems; reactions are grouped by the subsystem or pathway that their identifiers have in BiGG, VMH, KEGG or MetaCyc, so a group may be only a fragment of its pathway.

reaction | equation | compartment | EC | gene rule | PMID
ADCL: 4-aminobenzoate synthase | 4-amino-4-deoxychorismate → 4-Aminobenzoate + H+ + Pyruvate | cytosol | 4.1.3.38 | WP_078700887.1 | -
DHPS2: Dihydropteroate synthase | 4-Aminobenzoate + 6-hydroxymethyl-dihydropterin pyrophosphate → Dihydropteroate + Diphosphate | cytosol | 2.5.1.15 | WP_078699155.1 or WP_078699939.1 | -
DHFS: Dihydrofolate synthase | ATP + Dihydropteroate + L-Glutamate → ADP + 7,8-Dihydrofolate + H+ + Phosphate | cytosol | 6.3.2.17 | WP_078698869.1 | -
DHFR: Dihydrofolate reductase | 7,8-Dihydrofolate + H+ + NADPH ⇌ NADP+ + 5,6,7,8-Tetrahydrofolate | cytosol | 1.5.1.3 | WP_078698414.1 | -
DXPS: 1-deoxy-D-xylulose 5-phosphate synthase | Glyceraldehyde 3-phosphate + H+ + Pyruvate → CO2 + 1-deoxy-D-xylulose 5-phosphate | cytosol | 2.2.1.7 | WP_078698311.1 | -
DXPRIi: 1-deoxy-D-xylulose reductoisomerase | 1-deoxy-D-xylulose 5-phosphate + H+ + NADPH → 2-C-methyl-D-erythritol 4-phosphate + NADP+ | cytosol | 1.1.1.267 | WP_078698454.1 | -
MEPCT: 2-C-methyl-D-erythritol 4-phosphate cytidylyltransferase | 2-C-methyl-D-erythritol 4-phosphate + CTP + H+ → 4-(cytidine 5'-diphospho)-2-C-methyl-D-erythritol + Diphosphate | cytosol | 2.7.7.60 | WP_078698687.1 | -
CDPMEK: 4-(cytidine 5'-diphospho)-2-C-methyl-D-erythritol kinase | 4-(cytidine 5'-diphospho)-2-C-methyl-D-erythritol + ATP → 2-phospho-4-(cytidine 5'-diphospho)-2-C-methyl-D-erythritol + ADP + H+ | cytosol | 2.7.1.148 | WP_078698965.1 | -
MECDPS: 2-C-methyl-D-erythritol 2,4-cyclodiphosphate synthase | 2-phospho-4-(cytidine 5'-diphospho)-2-C-methyl-D-erythritol → 2-C-methyl-D-erythritol 2,4-cyclodiphosphate + CMP | cytosol | 4.6.1.12 | WP_078699972.1 | -
MECDPDH2: 2C-methyl-D-erythritol 2,4 cyclodiphosphate dehydratase | 2-C-methyl-D-erythritol 2,4-cyclodiphosphate + NADH → 1-hydroxy-2-methyl-2-(E)-butenyl 4-diphosphate + H2O + NAD+ | cytosol | - | WP_078701219.1 | -
DMPPS: 1-hydroxy-2-methyl-2-(E)-butenyl 4-diphosphate reductase (dmpp) | H+ + 1-hydroxy-2-methyl-2-(E)-butenyl 4-diphosphate + NADH → Dimethylallyl diphosphate + H2O + NAD+ | cytosol | 1.17.1.2 | WP_078698852.1 or WP_078701210.1 | -
DMATT: Dimethylallyltranstransferase | Dimethylallyl diphosphate + Isopentenyl diphosphate → Geranyl diphosphate + Diphosphate | cytosol | 2.5.1.1 | WP_078699602.1 or WP_078700719.1 | -
GRTT: Geranyltranstransferase | Geranyl diphosphate + Isopentenyl diphosphate → Farnesyl diphosphate + Diphosphate | cytosol | 2.5.1.10 | WP_078698896.1 or WP_078699602.1 | -
OCTDPS: Octaprenyl pyrophosphate synthase | Farnesyl diphosphate + 5 Isopentenyl diphosphate → All-trans-Octaprenyl diphosphate + 5 Diphosphate | cytosol | 2.5.1.90 | WP_078699160.1 | -
DHNAOT: 1,4-dihydroxy-2-naphthoate octaprenyltransferase | 1,4-Dihydroxy-2-naphthoate + All-trans-Octaprenyl diphosphate → 2-Demethylmenaquinone 8 + CO2 + H+ + Diphosphate | cytosol | - | WP_078701291.1 | -
AMMQT8_2: S-adenosylmethione:2-demethylmenaquinone methyltransferase | 2-Demethylmenaquinone 8 + S-Adenosyl-L-methionine → S-Adenosyl-L-homocysteine + H+ + Menaquinone 8 | cytosol | - | WP_078698576.1 or WP_078699748.1 | -
ASPO4: L-aspartate oxidase | L-Aspartate + Menaquinone 8 → H+ + Iminoaspartate + Menaquinol 8 | cytosol | - | WP_078700560.1 | -
QULNS: Quinolinate synthase | Dihydroxyacetone phosphate + Iminoaspartate → 2 H2O + Phosphate + Quinolinate | cytosol | 2.5.1.72 | WP_078700559.1 | -
NNDPR: Nicotinate-nucleotide diphosphorylase (carboxylating) | 2 H+ + 5-Phospho-alpha-D-ribose 1-diphosphate + Quinolinate → CO2 + Nicotinate D-ribonucleotide + Diphosphate | cytosol | 2.4.2.19 | WP_078700561.1 | -
IPDDI: Isopentenyl-diphosphate D-isomerase | Isopentenyl diphosphate ⇌ Dimethylallyl diphosphate | cytosol | 5.3.3.2 | WP_078701335.1 | -
IPDPS: 1-hydroxy-2-methyl-2-(E)-butenyl 4-diphosphate reductase (ipdp) | H+ + 1-hydroxy-2-methyl-2-(E)-butenyl 4-diphosphate + NADH → H2O + Isopentenyl diphosphate + NAD+ | cytosol | 1.17.1.2 | WP_078698852.1 or WP_078701210.1 | -
PDX5PS: Pyridoxine 5'-phosphate synthase | 1-deoxy-D-xylulose 5-phosphate + NAD+ + O-Phospho-4-hydroxy-L-threonine → CO2 + H+ + 2 H2O + NADH + Pyridoxine 5'-phosphate + Phosphate | cytosol | - | - | -
PDX5POi: Pyridoxine 5'-phosphate oxidase | O2 + Pyridoxine 5'-phosphate → Hydrogen peroxide + Pyridoxal 5'-phosphate | cytosol | 1.4.3.5 | WP_078699006.1 or WP_078700021.1 | -
ALATA_D2: D-alanine transaminase | D-Alanine + Pyridoxal 5'-phosphate → Pyridoxamine 5'-phosphate + Pyruvate | cytosol | - | - | -
PYAM5PO: Pyridoxamine 5'-phosphate oxidase | H2O + O2 + Pyridoxamine 5'-phosphate → Hydrogen peroxide + Ammonium + Pyridoxal 5'-phosphate | cytosol | 1.4.3.5 | WP_078699006.1 or WP_078700021.1 | -
PYDXPP: Pyridoxal 5-phosphate phosphatase | H2O + Pyridoxal 5'-phosphate → Phosphate + Pyridoxal | cytosol | 3.1.3.74 | WP_078699545.1 | -
PYDXK: Pyridoxal kinase | ATP + Pyridoxal → ADP + H+ + Pyridoxal 5'-phosphate | cytosol | 2.7.1.35 | - | -
AMMQLT8: S-adenosylmethione:2-demthylmenaquinole methyltransferase (menaquinone 8) | 2-Demethylmenaquinol 8 + S-Adenosyl-L-methionine → S-Adenosyl-L-homocysteine + H+ + Menaquinol 8 | cytosol | 2.1.1.163 | WP_078698576.1 | -
ASP1DC: Aspartate 1-decarboxylase | L-Aspartate + H+ → Beta-Alanine + CO2 | cytosol | 4.1.1.15 | WP_078699241.1 or WP_078700975.1 or WP_078701035.1 | -
PANTS: Pantothenate synthase | Beta-Alanine + ATP + (R)-Pantoate → AMP + H+ + (R)-Pantothenate + Diphosphate | cytosol | 6.3.2.1 | WP_078699242.1 | -
PNTK: Pantothenate kinase | ATP + (R)-Pantothenate → D-4'-Phosphopantothenate + ADP + H+ | cytosol | 2.7.1.33 | WP_078699008.1 or WP_078699240.1 | -
PPNCL2: Phosphopantothenate-cysteine ligase | D-4'-Phosphopantothenate + CTP + L-Cysteine → N-((R)-4-Phosphopantothenoyl)-L-cysteine + CMP + H+ + Diphosphate | cytosol | 6.3.2.5 | WP_078700935.1 | -
PPCDC: Phosphopantothenoylcysteine decarboxylase | N-((R)-4-Phosphopantothenoyl)-L-cysteine + H+ → CO2 + Pantetheine 4'-phosphate | cytosol | 4.1.1.36 | WP_078700935.1 | -
PTPATi: Pantetheine-phosphate adenylyltransferase | ATP + H+ + Pantetheine 4'-phosphate → Dephospho-CoA + Diphosphate | cytosol | 2.7.7.3 | WP_078700575.1 | -
DPCOAK: Dephospho-CoA kinase | ATP + Dephospho-CoA → ADP + CoA + H+ | cytosol | 2.7.1.24 | WP_078698354.1 | -
ASPO3: L-aspartate oxidase | L-Aspartate + Ubiquinone-8 → H+ + Iminoaspartate + Ubiquinol-8 | cytosol | - | WP_078700560.1 | -
ASPO5: L-aspartate oxidase | L-Aspartate + Fumarate → H+ + Iminoaspartate + Succinate | cytosol | 1.5.99 | WP_078700560.1 | -
ASPO6: L-aspartate oxidase | L-Aspartate + O2 → H+ + Hydrogen peroxide + Iminoaspartate | cytosol | 1.4.3.16 | WP_078700560.1 | -
BTS3r: Biotin synthase | Dethiobiotin + 2 Sulfur ⇌ Biotin + Hydrogen sulfide | cytosol | 2.8.1.6 | - | -
CBIAT: Cobinamide adenyltransferase | ATP + Cobinamide + H+ ⇌ Adenosyl cobinamide + Inorganic triphosphate | cytosol | 2.5.1.17 | WP_078701163.1 | -
CBLAT: Cob(I)alamin adenosyltransferase | ATP + Cob(I)alamin + H+ ⇌ Adenosylcobalamin + Inorganic triphosphate | cytosol | 2.5.1.17 | WP_078701163.1 | -
CBIAT_DELETE: Cobinamide adenyltransferase | ATP + Cobinamide + H2O → Adenosyl cobinamide + Phosphate + Diphosphate | cytosol | - | - | -
CBLAT_DELETE: Cob(I)alamin adenosyltransferase | ATP + Cob(I)alamin + H2O → Adenosylcobalamin + Phosphate + Diphosphate | cytosol | 2.5.1.17 | - | -
DB4PS: 3,4-Dihydroxy-2-butanone-4-phosphate synthase | D-Ribulose 5-phosphate → 3,4-dihydroxy-2-butanone 4-phosphate + Formate + H+ | cytosol | 4.1.99.12 | - | -
RBFSa: Riboflavin synthase | 4-(1-D-Ribitylamino)-5-aminouracil + 3,4-dihydroxy-2-butanone 4-phosphate → 6,7-Dimethyl-8-(1-D-ribityl)lumazine + 2 H2O + Phosphate | cytosol | 2.5.1.78 | WP_078700942.1 and WP_078700944.1 | -
RBFSb: Riboflavin synthase | 2 6,7-Dimethyl-8-(1-D-ribityl)lumazine → 4-(1-D-Ribitylamino)-5-aminouracil + Riboflavin | cytosol | 2.5.1.9 | WP_078700942.1 and WP_078700944.1 | -
RBFK: Riboflavin kinase | ATP + Riboflavin → ADP + FMN + H+ | cytosol | 2.7.1.26 | WP_078698428.1 or WP_078701504.1 | -
FMNAT: FMN adenylyltransferase | ATP + FMN + H+ → FAD + Diphosphate | cytosol | 2.7.7.2 | WP_078698428.1 | -
FMNRx: FMN reductase | FMN + H+ + NADH → Reduced FMN + NAD+ | cytosol | 1.5.1.42 | WP_078698552.1 or WP_078699501.1 or WP_078701398.1 | -
FMNRx2: FMN reductase | FMN + H+ + NADPH → Reduced FMN + NADP+ | cytosol | 1.5.1.39 | WP_078698552.1 or WP_078699501.1 | -
E4PD: Erythrose 4-phosphate dehydrogenase | D-Erythrose 4-phosphate + H2O + NAD+ ⇌ 4-Phospho-D-erythronate + 2 H+ + NADH | cytosol | 1.2.1.72 | - | -
PERD: Erythronate 4-phosphate (4per) dehydrogenase | 4-Phospho-D-erythronate + NAD+ ⇌ H+ + NADH + 2-Oxo-3-hydroxy-4-phosphobutanoate | cytosol | 1.1.1.290 | - | -
OHPBAT: O-Phospho-4-hydroxy-L-threonine:2-oxoglutarate aminotransferase | L-Glutamate + 2-Oxo-3-hydroxy-4-phosphobutanoate ⇌ 2-Oxoglutarate + O-Phospho-4-hydroxy-L-threonine | cytosol | 2.6.1.52 | WP_078700013.1 | -
OXGDC2: 2-oxoglutarate decarboxylase | 2-Oxoglutarate + H+ + Thiamine diphosphate → CO2 + Succinate semialdehyde-thiamin diphosphate anion | cytosol | 4.1.1.71 | WP_078699182.1 | -
SHCHCS2: 2-succinyl-6-hydroxy-2,4-cyclohexadiene 1-carboxylate synthase | Isochorismate + Succinate semialdehyde-thiamin diphosphate anion → 2-Succinyl-6-hydroxy-2,4-cyclohexadiene-1-carboxylate + Pyruvate + Thiamine diphosphate | cytosol | - | WP_078699182.1 | -
SUCBZS: O-succinylbenzoate-CoA synthase | 2-Succinyl-6-hydroxy-2,4-cyclohexadiene-1-carboxylate → H2O + O-Succinylbenzoate | cytosol | 4.2.1.113 | WP_078699183.1 | -
SUCBZL: O-succinylbenzoate-CoA ligase | ATP + CoA + O-Succinylbenzoate → AMP + Diphosphate + O-Succinylbenzoyl-CoA | cytosol | 6.2.1.26 | WP_078699185.1 or WP_078699870.1 | -
DHNCOAS: 1,4-dihydroxy-2-napthoyl-CoA synthase | H+ + O-Succinylbenzoyl-CoA → 1,4-dihydroxy-2-napthoyl-CoA + H2O | cytosol | - | WP_078699904.1 | -
DHNCOAT: 1,4-dihydroxy-2-napthoyl-CoA thioesterase | 1,4-dihydroxy-2-napthoyl-CoA + H2O → CoA + 1,4-Dihydroxy-2-naphthoate + H+ | cytosol | - | - | -
NPHS: Naphthoate synthase | O-Succinylbenzoyl-CoA → CoA + 1,4-Dihydroxy-2-naphthoate | cytosol | 4.1.3.36 | WP_078699904.1 | -
4HTHRS: 4-Hydroxy-L-threonine synthase | H2O + O-Phospho-4-hydroxy-L-threonine → 4-Hydroxy-L-threonine + Phosphate | cytosol | 4.2.3.1 | WP_078700508.1 | -
4HTHRK: 4-Hydroxy-L-threonine kinase | 4-Hydroxy-L-threonine + ATP → ADP + H+ + O-Phospho-4-hydroxy-L-threonine | cytosol | 2.7.1 | - | -
FADRx: FAD reductase | FAD + H+ + NADH → FADH2 + NAD+ | cytosol | 1.5.1.45 | WP_078700648.1 | -
GDPDPK: GDP diphosphokinase | ATP + GDP → AMP + H+ + Guanosine 3',5'-bis(diphosphate) | cytosol | 2.7.6.5 | - | -
PPGPPDP: Guanosine-3',5'-bis(diphosphate) 3'-diphosphatase | H2O + Guanosine 3',5'-bis(diphosphate) → GDP + Diphosphate | cytosol | 3.1.7.2 | WP_078698927.1 | -
GTHOr: Glutathione oxidoreductase | Oxidized glutathione + H+ + NADPH ⇌ 2 Reduced glutathione + NADP+ | cytosol | 1.8.1.7 | - | -
GTHRDHpp: Glutathione hydralase (periplasmic) | Reduced glutathione + H2O → Cys-Gly + L-Glutamate | periplasm | 3.4.19, 3.4.19.13 | WP_078698851.1 or WP_078700065.1 | -
GTPCI: GTP cyclohydrolase I | GTP + H2O → 2-Amino-4-hydroxy-6-(erythro-1,2,3-trihydroxypropyl)dihydropteridine triphosphate + Formate + H+ | cytosol | 3.5.4.16 | WP_078699938.1 | -
DNTPPA: Dihydroneopterin triphosphate pyrophosphatase | 2-Amino-4-hydroxy-6-(erythro-1,2,3-trihydroxypropyl)dihydropteridine triphosphate + H2O → Dihydroneopterin monophosphate + H+ + Diphosphate | cytosol | 3.6.1.67 | WP_078700591.1 | -
DNMPPA: Dihydroneopterin monophosphate dephosphorylase | Dihydroneopterin monophosphate + H2O → Dihydroneopterin + Phosphate | cytosol | 3.6.1.- | WP_078699535.1 or WP_078699564.1 or WP_078700191.1 or WP_078700591.1 | -
DHNPA2r: Dihydroneopterin aldolase reversible | Dihydroneopterin ⇌ 6-hydroxymethyl dihydropterin + Glycolaldehyde | cytosol | 4.1.2.25 | WP_078699941.1 | -
HPPK2: 6-hydroxymethyl-dihydropterin pyrophosphokinase | 6-hydroxymethyl dihydropterin + ATP → 6-hydroxymethyl-dihydropterin pyrophosphate + AMP + H+ | cytosol | 2.7.6.3 | WP_078699942.1 | -
GTPCII2: GTP cyclohydrolase II (25drapp) | GTP + 3 H2O → 2,5-Diamino-6-(ribosylamino)-4-(3H)-pyrimidinone 5'-phosphate + Formate + 2 H+ + Diphosphate | cytosol | 3.5.4.25 | - | -
DHPPDA2: Diaminohydroxyphosphoribosylaminopryrimidine deaminase (25drapp) | 2,5-Diamino-6-(ribosylamino)-4-(3H)-pyrimidinone 5'-phosphate + H+ + H2O → 5-Amino-6-(5'-phosphoribosylamino)uracil + Ammonium | cytosol | 3.5.4.26 | WP_078700941.1 | -
APRAUR: 5-amino-6-(5-phosphoribosylamino)uracil reductase | 5-Amino-6-(5'-phosphoribosylamino)uracil + H+ + NADPH → 5-Amino-6-(5'-phosphoribitylamino)uracil + NADP+ | cytosol | 1.1.1.193 | WP_078700830.1 or WP_078700941.1 | -
PMDPHT: Pyrimidine phosphatase | 5-Amino-6-(5'-phosphoribitylamino)uracil + H2O → 4-(1-D-Ribitylamino)-5-aminouracil + Phosphate | cytosol | 3.1.3.- | - | -
GTPDPK: GTP diphosphokinase | ATP + GTP → AMP + Guanosine 3'-diphosphate 5'-triphosphate + H+ | cytosol | 2.7.6.5 | WP_078700621.1 or WP_078700878.1 | -
GDPTPDP: Guanosine 3'-diphosphate 5'-triphosphate 3'-diphosphatase | Guanosine 3'-diphosphate 5'-triphosphate + H2O → GTP + Diphosphate | cytosol | 3.1.7.2 | WP_078698927.1 | -
HETZK: Hydroxyethylthiazole kinase | 4-Methyl-5-(2-hydroxyethyl)-thiazole + ATP → 4-Methyl-5-(2-phosphoethyl)-thiazole + ADP + H+ | cytosol | 2.7.1.50 | WP_078700648.1 | -
TMPPP: Thiamine-phosphate diphosphorylase | 2-Methyl-4-amino-5-hydroxymethylpyrimidine diphosphate + 4-Methyl-5-(2-phosphoethyl)-thiazole + H+ → Diphosphate + Thiamin monophosphate | cytosol | 2.5.1.3 | WP_078700649.1 | -
TMPK: Thiamine-phosphate kinase | ATP + Thiamin monophosphate → ADP + Thiamine diphosphate | cytosol | 2.7.4.16 | WP_078700570.1 | -
HMPK1: Hydroxymethylpyrimidine kinase (ATP) | 4-Amino-5-hydroxymethyl-2-methylpyrimidine + ATP → 4-Amino-2-methyl-5-phosphomethylpyrimidine + ADP + H+ | cytosol | 2.7.1.49 | WP_078700650.1 | -
PMPK: Phosphomethylpyrimidine kinase | 4-Amino-2-methyl-5-phosphomethylpyrimidine + ATP → 2-Methyl-4-amino-5-hydroxymethylpyrimidine diphosphate + ADP | cytosol | 2.7.4.7 | WP_078700650.1 | -
ICHORS: Isochorismate synthase | Chorismate ⇌ Isochorismate | cytosol | 5.4.4.2 | WP_078698799.1 or WP_078699176.1 | -
ICHORT: Isochorismatase | H2O + Isochorismate → 2,3-Dihydro-2,3-dihydroxybenzoate + Pyruvate | cytosol | 3.3.2.1 | WP_078698801.1 | -
DHBD: 2,3-dihydro-2,3-dihydroxybenzoate dehydrogenase | 2,3-Dihydro-2,3-dihydroxybenzoate + NAD+ ⇌ 2,3-Dihydroxybenzoate + H+ + NADH | cytosol | 1.3.1.28 | WP_078698798.1 | -
DHBS: 2,3-dihydroxybenzoate adenylate synthase | 2,3-Dihydroxybenzoate + ATP + H+ → (2,3-Dihydroxybenzoyl)adenylate + Diphosphate | cytosol | 2.7.7.58 | WP_078698800.1 | -
ENTCS: Enterochelin synthase | 3 (2,3-Dihydroxybenzoyl)adenylate + 3 L-seryl-AMP → 6 AMP + Enterochelin + 9 H+ | cytosol | - | WP_078700316.1 | -
LIPOCT: Lipoyl(octanoyl) transferase | H+ + Octanoyl-ACP (n-C8:0ACP) → Acyl carrier protein + Octanoate (protein bound) | cytosol | - | WP_078700675.1 | -
LIPOS: Lipoate synthase | [4Fe-4S] iron-sulfur cluster + 2 S-Adenosyl-L-methionine + H+ + NAD+ + Octanoate (protein bound) → [2Fe-2S] iron-sulfur cluster + 2 5'-Deoxyadenosine + 2 Fe2+ + Lipoate (protein bound) + 2 L-Methionine + NADH | cytosol | - | WP_078701445.1 | -
BTS5: Biotin synthase | [2Fe-2S] iron-sulfur cluster + S-Adenosyl-L-methionine + Dethiobiotin → [2Fe-1S] desulfurated iron-sulfur cluster + Biotin + 5'-Deoxyadenosine + H+ + L-Methionine | cytosol | - | - | -
I2FE2SR: ISC [2Fe-2S] regeneration | [2Fe-1S] desulfurated iron-sulfur cluster + IscS with bound sulfur + IscU scaffold protein → 4 H+ + IscS sulfur acceptor protein + IscU with bound [2Fe-2S] cluster | cytosol | - | WP_078698271.1 and WP_078700562.1 | -
ICYSDS: ISC Cysteine desulfuration | L-Cysteine + IscS sulfur acceptor protein → L-Alanine + IscS with bound sulfur | cytosol | - | WP_078700562.1 | -
I2FE2SS2: ISC [2Fe-2S] Synthesis II | FADH2 + 2 Fe2+ + 2 IscS with bound sulfur + IscU with bound [2Fe-2S] cluster → FAD + 6 H+ + 2 IscS sulfur acceptor protein + IscU with two bound [2Fe-2S] clusters | cytosol | - | WP_078698271.1 and WP_078700562.1 | -
I4FE4SR: ISC [4Fe-4S] Reduction | FADH2 + 2 H+ + IscU with two bound [2Fe-2S] clusters → FAD + IscU with bound [4Fe-4S] cluster | cytosol | - | WP_078698271.1 and WP_078700562.1 | -
I4FE4ST: ISC [4Fe-4S] Transfer | 4 H+ + IscU with bound [4Fe-4S] cluster → [4Fe-4S] iron-sulfur cluster + IscU scaffold protein | cytosol | - | WP_078698271.1 and WP_078700562.1 | -
I2FE2ST: ISC [2Fe-2S] Transfer | 4 H+ + IscU with bound [2Fe-2S] cluster → [2Fe-2S] iron-sulfur cluster + IscU scaffold protein | cytosol | - | WP_078698271.1 and WP_078700562.1 | -
5DOAN: 5'-deoxyadenosine nuclosidase | 5'-Deoxyadenosine + H2O → 5'-deoxyribose + Adenine | cytosol | - | WP_078698754.1 | -
FCLT: Ferrochelatase | Fe2+ + Protoporphyrin → 2 H+ + Protoheme | cytosol | 4.99.1.1 | WP_078698325.1 | -
SHCHF: Sirohydrochlorin ferrochelatase | Fe2+ + Sirohydrochlorin → 3 H+ + Siroheme | cytosol | 4.99.1.4 | WP_078701497.1 | -
MOHMT: 3-methyl-2-oxobutanoate hydroxymethyltransferase | 3-Methyl-2-oxobutanoate + H2O + 5,10-Methylenetetrahydrofolate → 2-Dehydropantoate + 5,6,7,8-Tetrahydrofolate | cytosol | 2.1.2.11 | WP_078700611.1 | -
DPR: 2-dehydropantoate 2-reductase | 2-Dehydropantoate + H+ + NADPH → NADP+ + (R)-Pantoate | cytosol | 1.1.1.169 | WP_078698483.1 | -
NADDP: NAD diphosphatase | H2O + NAD+ → AMP + 2 H+ + NMN | cytosol | 3.6.1.9 | WP_078698521.1 or WP_078700330.1 | -
NMNAT: Nicotinamide-nucleotide adenylyltransferase | ATP + H+ + NMN → NAD+ + Diphosphate | cytosol | 2.7.7.18 | - | -
NMNN: NMN nucleosidase | H2O + NMN → H+ + Nicotinamide + Alpha-D-Ribose 5-phosphate | cytosol | 3.2.2.14 | - | -
NNAM: Nicotinamidase | H2O + Nicotinamide → Nicotinate + Ammonium | cytosol | 3.5.1.19 | WP_078700282.1 or WP_078700449.1 or WP_078700966.1 | -
NADK: NAD kinase | ATP + NAD+ → ADP + H+ + NADP+ | cytosol | 2.7.1.23 | WP_078700236.1 | -
NADS1: NAD synthase (nh3) | ATP + Deamino-NAD+ + Ammonium → AMP + H+ + NAD+ + Diphosphate | cytosol | 6.3.1.5 | WP_078698935.1 or WP_078700613.1 | -
RNMK: Ribosylnicotinamide kinase | ATP + N Ribosylnicotinamide C11H15N2O5 → ADP + H+ + NMN | cytosol | 2.7.1.22 | WP_078699397.1 | -
SERASr: (L-seryl)adenylate synthase | ATP + H+ + L-Serine ⇌ Diphosphate + L-seryl-AMP | cytosol | - | WP_078698802.1 | -
CPPPGO: Coproporphyrinogen oxidase (O2 required) | Coproporphyrinogen III + 2 H+ + O2 → 2 CO2 + 2 H2O + Protoporphyrinogen IX | cytosol | 1.3.3.3 | WP_078698617.1 | -
PPPGO: Protoporphyrinogen oxidase (aerobic) | 1.5 O2 + Protoporphyrinogen IX → 3 H2O + Protoporphyrin | cytosol | 1.3.3.4 | WP_078700824.1 | -
G1SAT: Glutamate-1-semialdehyde aminotransferase | L-Glutamate 1-semialdehyde ⇌ 5-Amino-4-oxopentanoate | cytosol | 5.4.3.8 | WP_078699193.1 | -
PPBNGS: Porphobilinogen synthase | 2 5-Amino-4-oxopentanoate → H+ + 2 H2O + Porphobilinogen | cytosol | 4.2.1.24 | WP_078699194.1 | -
HMBS: Hydroxymethylbilane synthase | H2O + 4 Porphobilinogen → Hydroxymethylbilane + 4 Ammonium | cytosol | 4.3.1.8 | WP_078699195.1 | -
UPP3S: Uroporphyrinogen-III synthase | Hydroxymethylbilane → H2O + Uroporphyrinogen III | cytosol | 4.2.1.75 | WP_078701295.1 | -
UPP3MT: Uroporphyrinogen methyltransferase | 2 S-Adenosyl-L-methionine + Uroporphyrinogen III → 2 S-Adenosyl-L-homocysteine + Dihydrosirohydrochlorin + H+ | cytosol | 2.1.1.107 | WP_078701497.1 | -
SHCHD2: Sirohydrochlorin dehydrogenase (NAD) | Dihydrosirohydrochlorin + NAD+ → H+ + NADH + Sirohydrochlorin | cytosol | 1.3.1.76 | WP_078701497.1 | -
SHCHD3 | Dihydrosirohydrochlorin + NAD+ → H+ + NADH + Sirohydrochlorin 2 | cytosol | - | WP_078701497.1 | -
UPPDC1: Uroporphyrinogen decarboxylase (uroporphyrinogen III) | 4 H+ + Uroporphyrinogen III → 4 CO2 + Coproporphyrinogen III | cytosol | 4.1.1.37 | WP_078700823.1 | -
GLUTRR: Glutamyl-tRNA reductase | L-Glutamyl-tRNA(Glu) + H+ + NADPH → L-Glutamate 1-semialdehyde + NADP+ + TRNA (Glu) | cytosol | 1.2.1.70 | WP_078699196.1 | -
GLUTRS: Glutamyl-tRNA synthetase | ATP + L-Glutamate + TRNA (Glu) → AMP + L-Glutamyl-tRNA(Glu) + Diphosphate | cytosol | 6.1.1.24 | WP_078699351.1 | -